A KEGG organism pathway
Organism: Hylemonella gracilis (Prokaryotes > Bacteria > Betaproteobacteria > Hylemonella)
Genes are placed on KEGG's reference pathway by orthology. The organism may not use every step.

## Reaction sequence 1 (genes listed for only part of it)
1. Pyruvate => (R)-2-Methylmalate. Reaction R07399. No gene is listed for this step.
2. (R)-2-Methylmalate <=> 2-Methylmaleate. (R)-2-Methylmalate <=> 2-Methylmaleate + H2O (R03896, EC 4.2.1.35). Catalysed by 3-isopropylmalate/(R)-2-methylmalate dehydratase large subunit: leuC (DW355_09455); 3-isopropylmalate/(R)-2-methylmalate dehydratase small subunit: leuD (DW355_09445).
3. 2-Methylmaleate <=> D-erythro-3-Methylmalate. 2-Methylmaleate + H2O <=> D-erythro-3-Methylmalate (R03898, EC 4.2.1.35). Catalysed by 3-isopropylmalate/(R)-2-methylmalate dehydratase large subunit: leuC; 3-isopropylmalate/(R)-2-methylmalate dehydratase small subunit: leuD.
4. D-erythro-3-Methylmalate <=> 2-Oxobutanoate. 2-Oxobutanoate + CO2 + NADH + H+ <=> D-erythro-3-Methylmalate + NAD+ (R00994, EC 1.1.1.85). Catalysed by 3-isopropylmalate dehydrogenase: leuB (DW355_09440).

## Further reactions
* Pyruvate => Parapyruvate. Parapyruvate <=> 2 Pyruvate (R00008, EC 4.1.3.17). Catalysed by 4-hydroxy-4-methyl-2-oxoglutarate aldolase: ligK (DW355_09695).
* Pyruvate => (S)-2-Acetolactate. (S)-2-Acetolactate + CO2 <=> 2 Pyruvate (R00226, EC 2.2.1.6). Catalysed by acetolactate synthase I/II/III large subunit: DW355_15545; acetolactate synthase I/III small subunit: DW355_15540.
* Itaconate <=> Itaconyl-CoA. ATP + Itaconate + CoA <=> ADP + Orthophosphate + Itaconyl-CoA (R02404, EC 6.2.1.5). Catalysed by succinyl-CoA synthetase alpha subunit: DW355_03765; succinyl-CoA synthetase beta subunit: DW355_03760.

The pathway described above: C5-Branched dibasic acid metabolism - Hylemonella gracilis
KEGG pathway hgr00660
Class: Metabolism > Carbohydrate metabolism
